A KEGG organism pathway
Organism: Osmerus eperlanus (European smelt) (Eukaryotes > Animals > Fishes > other Teleostei)
The steps and any description are KEGG's general ones. This genome's genes are matched to them by orthology.

## Interactions and regulation (reference wiring, genes placed by orthology)
  Key: -> activation, -| inhibition, => induced expression, =| repressed expression, --- binding, -+- dissociation, ..> indirect effect, -/- lost interaction, ... state change.
  elf1 group (elf1, elf2a, elf2b, 134036153 [ELF1_2_4]) => casp7/casp17
  prdx4/134034889 [PRDX2_4] -| xiap
  xiap -| casp7/casp17; traf4a
  casp7/casp17 -| 134037077 [EGD1]; lmnb2/lmnl3/lmnb1; eif5/134026575 [EIF5]; parp1
  traf4a -> map3k5/si:ch211-1i11.3
  map3k5/si:ch211-1i11.3 -> mapk8a group (mapk8a, mapk8b, mapk9, mapk10) (indirect effect)
  mapk8a group -> jun/june/134036248 [JUN] (phosphorylation)
  jun/june/134036248 [JUN] => dusp10
  dusp10 -| mapk8a group
  eif2ak3 -> atf4a/atf4b
  atf4a/atf4b -| xiap (repression)
  134026392 [HTRA2] -| xiap
  casp10 group (casp10, casp8, 134014940 [CASP8], 134036158 [CASP8]) -> casp7/casp17
  egfra/134035265 [EGFR] -> kras/zgc:55558
  kras/zgc:55558 -> braf
  braf -> mapk1/mapk3
  the complex of stk3 + sav1 + lats2/lats1 -| xiap (repression)
  atm -> tp63
  atr -> tp63
  traf6 -> the complex of tab2 + map3k7
  map3k7 -> map2k7 (phosphorylation)
  map2k7 -> mapk8a group (phosphorylation)

## Genes
  134037077: transcription factor BTF3 homolog 4-like [K01527]
  apaf1 (134037516): apoptotic protease-activating factor [K02084]
  boka (134011234): Bcl-2-related ovarian killer protein [K02561]
  bokb (134036338): Bcl-2-related ovarian killer protein [K02561]
  traf6 (134027638): (RefSeq) TNF receptor-associated factor 6 [K03175; EC 2.3.2.27]
  eif5 (134024782): translation initiation factor 5 [K03262]
  134026575: translation initiation factor 5 [K03262]
  prdx4 (134013984): peroxiredoxin 2/4 [K03386; EC 1.11.1.24]
  134034889: peroxiredoxin 2/4 [K03386; EC 1.11.1.24]
  134035265: melanoma receptor tyrosine-protein kinase-like [K04361; EC 2.7.10.1]
  egfra (134036970): (RefSeq) epidermal growth factor receptor [K04361; EC 2.7.10.1]
  braf (134037404): (RefSeq) serine\/threonine-protein kinase B-raf isoform X1 [K04365; EC 2.7.11.1]
  mapk1 (134011776): (RefSeq) mitogen-activated protein kinase 1 [K04371; EC 2.7.11.24]
  mapk3 (134013963): (RefSeq) mitogen-activated protein kinase 3 [K04371; EC 2.7.11.24]
  atf4a (134024094): (RefSeq) cyclic AMP-dependent transcription factor ATF-4 [K04374]
  atf4b (134039380): (RefSeq) activating transcription factor 4b [K04374]
  casp7 (134031142): caspase 7 [K04397; EC 3.4.22.60]
  casp17 (134038621): caspase 7 [K04397; EC 3.4.22.60]
  134014940: caspase 8 [K04398; EC 3.4.22.61]
  casp10 (134017776): caspase 8 [K04398; EC 3.4.22.61]
  casp8 (134036152): caspase 8 [K04398; EC 3.4.22.61]
  134036158: caspase 8 [K04398; EC 3.4.22.61]
  tab2 (134025067): TAK1-binding protein 2 [K04404]
  stk3 (134041006): (RefSeq) serine\/threonine-protein kinase 3 isoform X1 [K04412]
  si:ch211-1i11.3 (134024064): (RefSeq) mitogen-activated protein kinase kinase kinase 5 isoform X1 [K04426; EC 2.7.11.25]
  map3k5 (134025063): (RefSeq) mitogen-activated protein kinase kinase kinase 5 isoform X1 [K04426; EC 2.7.11.25]
  map3k7 (134024467): (RefSeq) mitogen-activated protein kinase kinase kinase 7 isoform X1 [K04427; EC 2.7.11.25]
  map2k7 (134008842): (RefSeq) dual specificity mitogen-activated protein kinase kinase 7 [K04431; EC 2.7.12.2]
  mapk8a (134022037): (RefSeq) mitogen-activated protein kinase 8 isoform X1 [K04440; EC 2.7.11.24]
  mapk8b (134030767): (RefSeq) mitogen-activated protein kinase 8 isoform X1 [K04440; EC 2.7.11.24]
  mapk9 (134032903): (RefSeq) mitogen-activated protein kinase 9 isoform X1 [K04440; EC 2.7.11.24]
  mapk10 (134033458): (RefSeq) mitogen-activated protein kinase 10 isoform X1 [K04440; EC 2.7.11.24]
  jun (134011160): (RefSeq) transcription factor AP-1 [K04448]
  134036248: transcription factor Jun-like [K04448]
  june (134038713): (RefSeq) junE proto-oncogene, AP-1 transcription factor subunit [K04448]
  xiap (134033006): E3 ubiquitin-protein ligase XIAP [K04725; EC 2.3.2.27]
  aifm1 (134039392): apoptosis-inducing factor 1 [K04727; EC 1.-.-.-]
  atm (134029051): (RefSeq) serine-protein kinase ATM isoform X1 [K04728; EC 2.7.11.1]
  tspo (134026425): translocator protein [K05770]
  mfn2 (134019118): (RefSeq) mitofusin-2 [K06030; EC 3.6.5.-]
  atr (134026248): (RefSeq) serine\/threonine-protein kinase ATR [K06640; EC 2.7.11.1]
  lmnb2 (134010907): lamin B [K07611]
  lmnl3 (134028186): lamin B [K07611]
  lmnb1 (134038451): lamin B [K07611]
  kras (134020854): (RefSeq) GTPase KRas isoform X1 [K07827]
  zgc:55558 (134038902): (RefSeq) GTPase KRas [K07827]
  rhot1b (134008819): mitochondrial Rho GTPase 1 [K07870; EC 3.6.5.-]
  rhot1a (134012058): mitochondrial Rho GTPase 1 [K07870; EC 3.6.5.-]
  134026392: serine protease HTRA2, mitochondrial-like [K08669; EC 3.4.21.108]
  134007618: cytochrome c [K08738]
  134041092: cytochrome c iso-1/iso-2-like [K08738]
  lats2 (134017662): (RefSeq) serine\/threonine-protein kinase LATS2 [K08791; EC 2.7.11.1]
  lats1 (134025064): (RefSeq) serine\/threonine-protein kinase LATS1 isoform X1 [K08791; EC 2.7.11.1]
  eif2ak3 (134026374): (RefSeq) eukaryotic translation initiation factor 2-alpha kinase 3 [K08860; EC 2.7.11.1]
  elf1 (134032236): (RefSeq) ETS-related transcription factor Elf-1 isoform X1 [K09428]
  elf2a (134032342): (RefSeq) ETS-related transcription factor Elf-2a isoform X1 [K09428]
  elf2b (134033526): (RefSeq) ETS-related transcription factor Elf-2b isoform X1 [K09428]
  134036153: ETS-related transcription factor Elf-1-like isoform X1 [K09428]
  traf4a (134029208): TNF receptor-associated factor 4 [K09848]
  tp63 (134011296): (RefSeq) LOW QUALITY PROTEIN: tumor protein 63 [K10149]
  birc6 (134022183): baculoviral IAP repeat-containing protein 6 (apollon) [K10586; EC 2.3.2.23]
  sav1 (134026497): scaffold protein salvador [K16686]
  si:dkey-32e23.4 (134011912): (RefSeq) dynamin-1-like protein isoform X1 [K17065; EC 3.6.5.5]
  dnm1l (134021380): (RefSeq) dynamin-1-like protein isoform X1 [K17065; EC 3.6.5.5]
  134037604: dynamin-1-like protein isoform X1 [K17065; EC 3.6.5.5]
  dusp10 (134025349): dual specificity protein phosphatase 10 [K20216; EC 3.1.3.16, 3.1.3.48]
  parp1 (134024815): poly [ADP-ribose] polymerase 1 [K24070; EC 2.4.2.30]

The pathway described above: Apoptosis - fly - Osmerus eperlanus (European smelt)
KEGG pathway oep04214
Class: Cellular Processes > Cell growth and death
